One subsystem of 1776387.3 (emmamglass/ProbioticsAndWomensHealth), a genome-scale metabolic model of Peptoniphilus raoultii: 4 reactions and 4 genes.
The model file names no subsystems; reactions are grouped by the subsystem or pathway that their identifiers have in BiGG, VMH, KEGG or MetaCyc, so a group may be only a fragment of its pathway.
Gene identifiers with a prefix, such as faa:HMPREF0389_01063, appear to be sequence matches in KEGG and can belong to other species.

1. D-Glutamine amidohydrolase, EC 3.5.1.2, 3.5.1.35, 3.5.1.38
   D-Glutamine + H2O -> NH3 + D-Glutamate  (cytosol)
   Genes: faa:HMPREF0389_01063

2. Glutamate Racemase, EC 5.1.1.3
   L-Glutamate <-> D-Glutamate  (cytosol)
   Genes: phar:NCTC13077_01288

3. UDP-N-acetylmuramoyl-L-alanine:D-glutamate ligase(ADP-forming), EC 6.3.2.9
   UDP-N-acetylmuramoyl-L-alanine + ATP + D-Glutamate -> UDP-N-acetylmuramoyl-L-alanyl-D-glutamate + ADP + Phosphate + H+  (cytosol)
   Genes: phar:NCTC13077_00746

4. UDP-N-acetylmuramate:L-alanine ligase (ADP-forming), EC 6.3.2.8
   ATP + L-Alanine + UDP-MurNAc -> UDP-N-acetylmuramoyl-L-alanine + ADP + Phosphate + H+  (cytosol)
   Genes: phar:NCTC13077_00691

Subsystem: D-Glutamine and D-glutamate metabolism